Organism: Calamus simplicifolius
Source: MapMan bin assignment (PLAZA 5.0)

CCT chaperonin complex (14):
CALSI_Maker00002166, CALSI_Maker00005767, CALSI_Maker00006513, CALSI_Maker00010940, CALSI_Maker00011434, CALSI_Maker00014006, CALSI_Maker00015597, CALSI_Maker00015812, CALSI_Maker00030677, CALSI_Maker00036085, CALSI_Maker00038429, CALSI_Maker00048084, CALSI_Maker00048367, CALSI_Maker00048609

Prefoldin co-chaperone complex (17):
CALSI_Maker00048033 CALSI_Maker00040414 CALSI_Maker00029640 CALSI_Maker00019533 CALSI_Maker00013218 CALSI_Maker00048884 CALSI_Maker00012083 CALSI_Maker00037719 CALSI_Maker00048638 CALSI_Maker00008436 CALSI_Maker00040368 CALSI_Maker00011761 CALSI_Maker00032479 CALSI_Maker00004622 CALSI_Maker00023139 CALSI_Maker00006311 CALSI_Maker00024527

Post-CCT pathway (15):
CALSI_Maker00036742, CALSI_Maker00002154, CALSI_Maker00022246, CALSI_Maker00018484, CALSI_Maker00042428, CALSI_Maker00002637, CALSI_Maker00040452, CALSI_Maker00002156, CALSI_Maker00006844, CALSI_Maker00008120, CALSI_Maker00003709, CALSI_Maker00023935, CALSI_Maker00020588, CALSI_Maker00019871, CALSI_Maker00021436

MapMan bin: Cytoskeleton organisation > actin and tubulin folding
Identifier: 20.3
Parent bin: Cytoskeleton organisation
Child terms with annotated genes: Cytoskeleton organisation > actin and tubulin folding > CCT chaperonin folding complex (14); Cytoskeleton organisation > actin and tubulin folding > Prefoldin co-chaperone complex (17); Cytoskeleton organisation > actin and tubulin folding > post-CCT Tubulin folding pathway (15)
